spermidine hydroxycinnamic acid conjugates biosynthesis

Organism: Fragaria vesca subsp. Vesca
Source: Fvesca_vescaCyc enzyme list, placed on PMN pathways by enzyme name (computationally predicted pathway/genome database)

Reactions in order:
1. 3 (E)-4-coumaroyl-CoA + spermidine => 3 H+ + tricoumaroyl spermidine + 3 coenzyme A (EC 2.3.1.M34; RXN-11257)
   enzyme: spermidine:4-coumaroyl-CoA N-acyltransferase, encoded by FvH4_5g22390, FvH4_1g16271
2. tricoumaroyl spermidine + 3 reduced two electron carrier + 3 dioxygen => tricaffeoyl spermidine + 3 oxidized electron carrier + 3 H2O (EC 1.14.99; RXN-11260)
   no enzyme is linked to this step in the database
3. 3 (E)-caffeoyl-CoA + spermidine => 3 H+ + 3 coenzyme A + tricaffeoyl spermidine (EC 2.3.1.M34; RXN-11258)
   enzyme: spermidine:caffeoyl-CoA N-acyltransferase, encoded by FvH4_5g22390, FvH4_1g16271
4. 3 S-adenosyl-L-methionine + tricaffeoyl spermidine => 3 H+ + triferuloyl spermidine + 3 S-adenosyl-L-homocysteine (EC 2.1.1; RXN-11261)
   no enzyme is linked to this step in the database
   follows step 2
5. 3 feruloyl-CoA + spermidine => 3 H+ + 3 coenzyme A + triferuloyl spermidine (EC 2.3.1.M34; RXN-11259)
   enzyme: spermidine:feruloyl-CoA N-acyltransferase, encoded by FvH4_5g22390, FvH4_1g16271
6. triferuloyl spermidine + 3 dioxygen + 3 reduced two electron carrier => trihydroxyferuloyl spermidine + 3 H2O + 3 oxidized electron carrier (EC 1.14.99; RXN-11262)
   no enzyme is linked to this step in the database
   follows step 4
7. S-adenosyl-L-methionine + trihydroxyferuloyl spermidine => H+ + dihydroxyferuloyl-sinapoyl spermidine + S-adenosyl-L-homocysteine (EC 2.1.1; RXN-11263)
   no enzyme is linked to this step in the database

Genes (2): FvH4_5g22390, FvH4_1g16271

Identifier: PWY-6442
Synonyms: spermidine phenylpropanoid conjugates biosynthesis; polyamine conjugates biosynthesis
Pathway class: Nitrogen-Containing Secondary Compound Biosynthesis
Evidence in the reference record: experimental
References: PMID 19077165, 19762055

Summary (from the reference record of this pathway):
Polyamine hydroxycinnamic acid conjugates (polyamine phenylpropanoid conjugates) belong to the larger group of hydroxycinnamic acid amides. Polyamine conjugates have been identified in flowers of many plant species. Their exact role has not been proved. They may offer pollen grains protection against environmental stresses such as UV irradiation as well as pathogen attack. The accumulation of polyamine conjugates in pollen has also been associated with fertility. Dihydroxyferuloyl-sinapoyl spermidine is the predominant polyamine conjugate found in Arabidopsis flowers buds [PMID 19077165]. The biosynthetic pathway leading to this spermidine conjugate has only been proposed recently. Biochemical and genetic data demonstrated the involvement of a spermidine hydroxycinnamoyl transferase (SHT), an O-methyltransferase (TSM1), and a cytochrome P450 monooxygenase (CYP98A8). Similar gene expression profiles were found for SHT, TSM1 and CYP98A8.
